# Secondary metabolism > phenolics > p-coumaroyl-CoA biosynthesis > phenylalanine ammonia lyase activity

Organism: Digitaria exilis
Source: MapMan bin assignment (PLAZA 5.0)

Secondary metabolism > phenolics > p-coumaroyl-CoA biosynthesis > phenylalanine ammonia lyase activity > phenylalanine ammonia lyase (PAL) (11):
Dexi1A01G0020880, Dexi1A01G0020900, Dexi1A01G0020930, Dexi1A01G0020950, Dexi1B01G0019510, Dexi1B01G0019520, Dexi1B01G0019530, Dexi7A01G0012790, Dexi7A01G0012800, Dexi7B01G0013560, Dexi7B01G0013580

Secondary metabolism > phenolics > p-coumaroyl-CoA biosynthesis > phenylalanine ammonia lyase activity > substrate adaptor of regulatory SCF ubiquitin ligase (KFB-PAL) (6):
Dexi8B01G0006320, Dexi1A01G0017490, Dexi1B01G0008460, Dexi1A01G0008840, Dexi8A01G0007340, Dexi1B01G0016350

Secondary metabolism > phenolics > p-coumaroyl-CoA biosynthesis > phenylalanine ammonia lyase activity > substrate adaptor of regulatory SCF ubiquitin ligase (SAGL1) (2):
Dexi1A01G0008470, Dexi1B01G0008100

Identifier: 9.2.1.1
Parent bin: Secondary metabolism > phenolics > p-coumaroyl-CoA biosynthesis
Child terms with annotated genes: Secondary metabolism > phenolics > p-coumaroyl-CoA biosynthesis > phenylalanine ammonia lyase activity > phenylalanine ammonia lyase (PAL) (11); Secondary metabolism > phenolics > p-coumaroyl-CoA biosynthesis > phenylalanine ammonia lyase activity > substrate adaptor of regulatory SCF ubiquitin ligase (KFB-PAL) (6); Secondary metabolism > phenolics > p-coumaroyl-CoA biosynthesis > phenylalanine ammonia lyase activity > substrate adaptor of regulatory SCF ubiquitin ligase (SAGL1) (2)
